Pathway: Butanoate metabolism - Oppia nitens
KEGG pathway ont00650
Organism: Oppia nitens (Eukaryotes > Animals > other Arthropods > Chelicerates)
Genes are placed on KEGG's reference pathway by orthology. The organism may not use every step.
Only part of this genome's gene assignments is listed here.
Class: Metabolism > Carbohydrate metabolism

Reactions:
  Acetoacetate <=> Acetoacetyl-CoA. Succinyl-CoA + Acetoacetate <=> Succinate + Acetoacetyl-CoA (R00410, EC 2.8.3.5). Catalysed by 3-oxoacid CoA-transferase: SCOT (128957618).
